Peroxisomal fatty acid beta-oxidation in Aspergillus tamarii

Class: Lipid metabolism. Proteins placed by automatic annotation (unreviewed entries).

Member: acyl-CoA oxidase (EC 1.3.3.6). Genes: BDV40DRAFT_223442 (A0A5N6V6W1)
  a 2,3-saturated acyl-CoA + O2 = a (2E)-enoyl-CoA + H2O2 [RHEA:38959]
Other members. Genes: BDV40DRAFT_311196 (A0A5N6UB56)
